MapMan bin: Photosynthesis > photophosphorylation > photosystem II > photosynthetic acclimation > non-photochemical quenching (NPQ) > qH-type antenna quenching > NPQ-regulatory protein (ROQH1)
Species: Brachypodium distachyon
Database: MapMan bin assignment (PLAZA 5.0)
Identifier: 1.1.1.5.3.2.3
Parent bin: Photosynthesis > photophosphorylation > photosystem II > photosynthetic acclimation > non-photochemical quenching (NPQ) > qH-type antenna quenching

Genes assigned to this bin (1):
- LOC100821539 (sanguinarine reductase)
